Pathway: Fructose and mannose metabolism - Haloferax larsenii
KEGG pathway hls00051
Organism: Haloferax larsenii (Prokaryotes > Archaea > Methanobacteriota > Haloferax)
Genes are placed on KEGG's reference pathway by orthology. The organism may not use every step.
Class: Metabolism > Carbohydrate metabolism

GDP-Man biosynthesis, Man => GDP-Man (module M01015, partly present)
1. D-Mannose => D-Mannose 6-phosphate. Reaction R01326. No gene is listed for this step.
2. D-Mannose 6-phosphate <=> D-Mannose 1-phosphate (R01818, EC 5.4.2.8). Catalysed by phosphomannomutase / phosphoglucomutase: glmM (KU306_04510).
3. D-Mannose 1-phosphate => GDP-mannose. GTP + D-Mannose 1-phosphate <=> Diphosphate + GDP-mannose (R00885, EC 2.7.7.13). Catalysed by mannose-1-phosphate guanylyltransferase: KU306_06165.

Further reactions
D-Fructose 1,6-bisphosphate => D-Fructose 6-phosphate. D-Fructose 1,6-bisphosphate + H2O <=> D-Fructose 6-phosphate + Orthophosphate (R00762, EC 3.1.3.11). Catalysed by fructose-1,6-bisphosphatase I: KU306_12285.
D-Fructose 1,6-bisphosphate <=> D-Glyceraldehyde 3-phosphate. D-Fructose 1,6-bisphosphate <=> Glycerone phosphate + D-Glyceraldehyde 3-phosphate (R01068, EC 4.1.2.13). Catalysed by fructose-bisphosphate aldolase, class II: KU306_12555; fructose-bisphosphate aldolase / 2-amino-3,7-dideoxy-D-threo-hept-6-ulosonate synthase: KU306_08485.
D-Glyceraldehyde 3-phosphate <=> Glycerone phosphate (R01015, EC 5.3.1.1). Catalysed by triosephosphate isomerase (TIM): tpiA (KU306_11250).
D-Fructose => D-Fructose 1-phosphate. ATP + D-Fructose <=> ADP + D-Fructose 1-phosphate (R00866, EC 2.7.1.3). Catalysed by ketohexokinase: KU306_03575.
D-Fructose 1-phosphate <=> Glycerone phosphate + D-Glyceraldehyde (R02568, EC 4.1.2.13). Catalysed by fructose-bisphosphate aldolase, class II: KU306_12555; fructose-bisphosphate aldolase / 2-amino-3,7-dideoxy-D-threo-hept-6-ulosonate synthase: KU306_08485.
D-Fructose 1-phosphate => D-Fructose 1,6-bisphosphate. ATP + D-Fructose 1-phosphate <=> ADP + D-Fructose 1,6-bisphosphate (R13203, EC 2.7.1.56). Catalysed by 1-phosphofructokinase: KU306_12560.
D-Sorbitol <=> D-Fructose. D-Sorbitol + NAD+ <=> D-Fructose + NADH + H+ (R00875, EC 1.1.1.14). Catalysed by L-iditol 2-dehydrogenase: KU306_17975.
